Organism: Desulfovibrio litoralis DSM 11393. Proteins placed by automatic annotation (unreviewed entries).

Sub-pathway: L-asparagine from L-aspartate (ammonia route)
Step 1 of 1: aspartate--ammonia ligase (EC 6.3.1.1). Genes: asnA (SAMN02745728_00356, A0A1M7RZA5)
  L-aspartate + NH4(+) + ATP = L-asparagine + AMP + diphosphate + H(+) [RHEA:11372]

Pathway: L-asparagine biosynthesis (amino-acid biosynthesis) in Desulfovibrio litoralis DSM 11393.
